Peptidoglycan biosynthesis - Psychromicrobium lacuslunae
KEGG pathway ari00550
Organism: Psychromicrobium lacuslunae (Prokaryotes > Bacteria > Actinomycetota > Psychromicrobium)
Genes are placed on KEGG's reference pathway by orthology. The organism may not use every step.
Class: Metabolism > Glycan biosynthesis and metabolism

Reactions:
  UDP-N-acetyl-alpha-D-glucosamine => UDP-N-acetyl-3-(1-carboxyvinyl)-D-glucosamine. Phosphoenolpyruvate + UDP-N-acetyl-alpha-D-glucosamine <=> UDP-N-acetyl-3-(1-carboxyvinyl)-D-glucosamine + Orthophosphate (R00660, EC 2.5.1.7). Catalysed by UDP-N-acetylglucosamine 1-carboxyvinyltransferase: UM93_11830, UM93_06410.
  UDP-N-acetyl-3-(1-carboxyvinyl)-D-glucosamine => UDP-N-acetylmuramate. UDP-N-acetylmuramate + NAD+ <=> UDP-N-acetyl-3-(1-carboxyvinyl)-D-glucosamine + NADH + H+ (R03191, EC 1.3.1.98). Catalysed by UDP-N-acetylmuramate dehydrogenase: UM93_10135.
  UDP-N-acetylmuramoyl-L-alanine => UDP-N-acetylmuramoyl-L-alanyl-D-glutamate. ATP + UDP-N-acetylmuramoyl-L-alanine + D-Glutamate <=> ADP + Orthophosphate + UDP-N-acetylmuramoyl-L-alanyl-D-glutamate (R02783, EC 6.3.2.9). Catalysed by UDP-N-acetylmuramoylalanine--D-glutamate ligase: murD (UM93_02855).
  UDP-N-acetylmuramoyl-L-alanyl-gamma-D-glutamyl-L-lysine + D-Alanyl-D-alanine => UDPMurNAc(oyl-L-Ala-D-gamma-Glu-L-Lys-D-Ala-D-Ala). ATP + UDP-N-acetylmuramoyl-L-alanyl-gamma-D-glutamyl-L-lysine + D-Alanyl-D-alanine <=> ADP + Orthophosphate + UDPMurNAc(oyl-L-Ala-D-gamma-Glu-L-Lys-D-Ala-D-Ala) (R04573, EC 6.3.2.10). Catalysed by UDP-N-acetylmuramoyl-tripeptide--D-alanyl-D-alanine ligase: UM93_02845.
  UDPMurNAc(oyl-L-Ala-D-gamma-Glu-L-Lys-D-Ala-D-Ala) + di-trans,poly-cis-Undecaprenyl phosphate => MurAc(oyl-L-Ala-D-gamma-Glu-L-Lys-D-Ala-D-Ala)-diphospho-undecaprenol. UDPMurNAc(oyl-L-Ala-D-gamma-Glu-L-Lys-D-Ala-D-Ala) + di-trans,poly-cis-Undecaprenyl phosphate <=> UMP + MurAc(oyl-L-Ala-D-gamma-Glu-L-Lys-D-Ala-D-Ala)-diphospho-undecaprenol (R05629, EC 2.7.8.13). Catalysed by phospho-N-acetylmuramoyl-pentapeptide-transferase: UM93_02850.
  MurAc(oyl-L-Ala-D-gamma-Glu-L-Lys-D-Ala-D-Ala)-diphospho-undecaprenol => Undecaprenyl-diphospho-N-acetylmuramoyl-(N-acetylglucosamine)-L-alanyl-gamma-D-glutamyl-L-lysyl-D-alanyl-D-alanine. MurAc(oyl-L-Ala-D-gamma-Glu-L-Lys-D-Ala-D-Ala)-diphospho-undecaprenol + UDP-N-acetyl-alpha-D-glucosamine <=> Undecaprenyl-diphospho-N-acetylmuramoyl-(N-acetylglucosamine)-L-alanyl-gamma-D-glutamyl-L-lysyl-D-alanyl-D-alanine + UDP (R05662, EC 2.4.1.227). Catalysed by UDP-N-acetylglucosamine--N-acetylmuramyl-(pentapeptide) pyrophosphoryl-undecaprenol N-acetylglucosamine transferase: UM93_02865.
  Undecaprenyl-diphospho-N-acetylmuramoyl-(N-acetylglucosamine)-L-alanyl-gamma-D-glutamyl-L-lysyl-D-alanyl-D-alanine => Undecaprenyl-diphospho-N-acetylmuramoyl-(N-acetylglucosamine)-L-alanyl-gamma-D-glutamyl-L-lysyl-(L-alanyl)-D-alanyl-D-alanine. L-Alanyl-tRNA + Undecaprenyl-diphospho-N-acetylmuramoyl-(N-acetylglucosamine)-L-alanyl-gamma-D-glutamyl-L-lysyl-D-alanyl-D-alanine <=> tRNA(Ala) + Undecaprenyl-diphospho-N-acetylmuramoyl-(N-acetylglucosamine)-L-alanyl-gamma-D-glutamyl-L-lysyl-(L-alanyl)-D-alanyl-D-alanine (R08779, EC 2.3.2.10). Catalysed by serine/alanine adding enzyme: UM93_16200.
  UDP-N-acetylmuramoyl-L-alanyl-D-glutamate => UDP-N-acetylmuramoyl-L-alanyl-gamma-D-glutamyl-meso-2,6-diaminopimelate. ATP + UDP-N-acetylmuramoyl-L-alanyl-D-glutamate + meso-2,6-Diaminoheptanedioate <=> ADP + Orthophosphate + UDP-N-acetylmuramoyl-L-alanyl-gamma-D-glutamyl-meso-2,6-diaminopimelate (R02788, EC 6.3.2.13). Catalysed by UDP-N-acetylmuramoyl-L-alanyl-D-glutamate--2,6-diaminopimelate ligase: UM93_02840.
  UDP-N-acetylmuramoyl-L-alanyl-gamma-D-glutamyl-meso-2,6-diaminopimelate + D-Alanyl-D-alanine => UDP-N-acetylmuramoyl-L-alanyl-D-glutamyl-6-carboxy-L-lysyl-D-alanyl-D-alanine. ATP + UDP-N-acetylmuramoyl-L-alanyl-gamma-D-glutamyl-meso-2,6-diaminopimelate + D-Alanyl-D-alanine <=> ADP + Orthophosphate + UDP-N-acetylmuramoyl-L-alanyl-D-glutamyl-6-carboxy-L-lysyl-D-alanyl-D-alanine (R04617, EC 6.3.2.10). Catalysed by UDP-N-acetylmuramoyl-tripeptide--D-alanyl-D-alanine ligase: UM93_02845.
  UDP-N-acetylmuramoyl-L-alanyl-D-glutamyl-6-carboxy-L-lysyl-D-alanyl-D-alanine + di-trans,poly-cis-Undecaprenyl phosphate => Undecaprenyl-diphospho-N-acetylmuramoyl-L-alanyl-D-glutamyl-meso-2,6-diaminopimeloyl-D-alanyl-D-alanine. UDP-N-acetylmuramoyl-L-alanyl-D-glutamyl-6-carboxy-L-lysyl-D-alanyl-D-alanine + di-trans,poly-cis-Undecaprenyl phosphate <=> UMP + Undecaprenyl-diphospho-N-acetylmuramoyl-L-alanyl-D-glutamyl-meso-2,6-diaminopimeloyl-D-alanyl-D-alanine (R05630, EC 2.7.8.13). Catalysed by phospho-N-acetylmuramoyl-pentapeptide-transferase: UM93_02850.
  Undecaprenyl-diphospho-N-acetylmuramoyl-L-alanyl-D-glutamyl-meso-2,6-diaminopimeloyl-D-alanyl-D-alanine => Undecaprenyl-diphospho-N-acetylmuramoyl-(N-acetylglucosamine)-L-alanyl-D-glutamyl-meso-2,6-diaminopimeloyl-D-alanyl-D-alanine. Undecaprenyl-diphospho-N-acetylmuramoyl-L-alanyl-D-glutamyl-meso-2,6-diaminopimeloyl-D-alanyl-D-alanine + UDP-N-acetyl-alpha-D-glucosamine <=> Undecaprenyl-diphospho-N-acetylmuramoyl-(N-acetylglucosamine)-L-alanyl-D-glutamyl-meso-2,6-diaminopimeloyl-D-alanyl-D-alanine + UDP (R05032, EC 2.4.1.227). Catalysed by UDP-N-acetylglucosamine--N-acetylmuramyl-(pentapeptide) pyrophosphoryl-undecaprenol N-acetylglucosamine transferase: UM93_02865.
  UDP-N-acetyl-3-(1-carboxyvinyl)-D-glucosamine => UDP-N-acetylmuramate. UDP-N-acetylmuramate + NADP+ <=> UDP-N-acetyl-3-(1-carboxyvinyl)-D-glucosamine + NADPH + H+ (R03192, EC 1.3.1.98). Catalysed by UDP-N-acetylmuramate dehydrogenase: UM93_10135.
  D-Alanine <=> D-Alanyl-D-alanine. ATP + 2 D-Alanine <=> ADP + Orthophosphate + D-Alanyl-D-alanine (R01150, EC 6.3.2.4). Catalysed by D-alanine-D-alanine ligase: UM93_06395, UM93_12280.
  trans,trans-Farnesyl diphosphate => di-trans,poly-cis-Undecaprenyl diphosphate. trans,trans-Farnesyl diphosphate + 8 Isopentenyl diphosphate <=> di-trans,poly-cis-Undecaprenyl diphosphate + 8 Diphosphate (R06447, EC 2.5.1.31). Catalysed by undecaprenyl diphosphate synthase: UM93_04945.
  di-trans,poly-cis-Undecaprenyl diphosphate => di-trans,poly-cis-Undecaprenyl phosphate. di-trans,poly-cis-Undecaprenyl diphosphate + H2O <=> di-trans,poly-cis-Undecaprenyl phosphate + Orthophosphate (R05627, EC 3.6.1.27). Catalysed by undecaprenyl-diphosphatase: UM93_04295.

Other genes on the map:
  UM93_02835: peptidoglycan glycosyltransferase [K03587; EC 3.4.16.4]
  UM93_12930: peptidoglycan glycosyltransferase [K05364]
  UM93_14165: hypothetical protein [K07259; EC 3.4.16.4, 3.4.21.-]
  UM93_09440: D-Ala-D-Ala carboxypeptidase [K07260; EC 3.4.17.14]
